# Fatty acid biosynthesis - Pseudopropionibacterium propionicum
KEGG pathway ppc00061
Organism: Pseudopropionibacterium propionicum (Prokaryotes > Bacteria > Actinomycetota > Arachnia)
Genes are placed on KEGG's reference pathway by orthology. The organism may not use every step.
Class: Metabolism > Lipid metabolism

Fatty acid biosynthesis, initiation (module M00082, partly present)
Step 1: Acetyl-CoA <=> Malonyl-CoA. ATP + Acetyl-CoA + HCO3- <=> ADP + Orthophosphate + Malonyl-CoA (R00742, EC 6.4.1.2). Catalysed by acetyl-CoA/propionyl-CoA/long-chain acyl-CoA carboxylase, biotin carboxylase, biotin carboxyl carrier protein: pycA (HMPREF9154_0932).
Step 2: Malonyl-CoA => Malonyl-[acyl-carrier protein]. Malonyl-CoA + Acyl-carrier protein <=> CoA + Malonyl-[acyl-carrier protein] (R01626, EC 2.3.1.39). Catalysed by [acyl-carrier-protein] S-malonyltransferase: HMPREF9154_1488.
Step 3: From the substrate of step 1: Acetyl-CoA => Acetyl-[acyl-carrier protein]. Reaction R01624. No gene is listed for this step.
Step 4: Acetyl-[acyl-carrier protein] + Malonyl-[acyl-carrier protein] => Acetoacetyl-[acp]. Acetyl-[acyl-carrier protein] + Malonyl-[acyl-carrier protein] <=> Acetoacetyl-[acp] + CO2 + Acyl-carrier protein (R04355, EC 2.3.1.179). Catalysed by 3-oxoacyl-[acyl-carrier-protein] synthase II: HMPREF9154_1485.
Alternative to steps 3-4: Acetyl-CoA + Malonyl-[acyl-carrier protein] => Acetoacetyl-[acp]. Acetyl-CoA + Malonyl-[acyl-carrier protein] <=> Acetoacetyl-[acp] + CoA + CO2 (R10707, EC 2.3.1.180). Catalysed by 3-oxoacyl-[acyl-carrier-protein] synthase III: fabH (HMPREF9154_1487).

Further reactions
Acetoacetyl-[acp] <=> (3R)-3-Hydroxybutanoyl-[acyl-carrier protein]. (3R)-3-Hydroxybutanoyl-[acyl-carrier protein] + NADP+ <=> Acetoacetyl-[acp] + NADPH + H+ (R04533, EC 1.1.1.100). Catalysed by 3-oxoacyl-[acyl-carrier protein] reductase: fabG (HMPREF9154_1034).
Butyryl-[acp] + Malonyl-[acyl-carrier protein] => 3-Oxohexanoyl-[acp]. Butyryl-[acp] + Malonyl-[acyl-carrier protein] <=> 3-Oxohexanoyl-[acp] + CO2 + Acyl-carrier protein (R04952, EC 2.3.1.179). Catalysed by 3-oxoacyl-[acyl-carrier-protein] synthase II: HMPREF9154_1485.
3-Oxohexanoyl-[acp] <=> (3R)-3-Hydroxyhexanoyl-[acyl-carrier protein]. (3R)-3-Hydroxyhexanoyl-[acyl-carrier protein] + NADP+ <=> 3-Oxohexanoyl-[acp] + NADPH + H+ (R04953, EC 1.1.1.100). Catalysed by 3-oxoacyl-[acyl-carrier protein] reductase: fabG.
Hexanoyl-[acp] + Malonyl-[acyl-carrier protein] => 3-Oxooctanoyl-[acp]. Hexanoyl-[acp] + Malonyl-[acyl-carrier protein] <=> 3-Oxooctanoyl-[acp] + CO2 + Acyl-carrier protein (R04957, EC 2.3.1.179). Catalysed by 3-oxoacyl-[acyl-carrier-protein] synthase II: HMPREF9154_1485.
3-Oxooctanoyl-[acp] <=> (3R)-3-Hydroxyoctanoyl-[acyl-carrier protein]. (3R)-3-Hydroxyoctanoyl-[acyl-carrier protein] + NADP+ <=> 3-Oxooctanoyl-[acp] + NADPH + H+ (R04536, EC 1.1.1.100). Catalysed by 3-oxoacyl-[acyl-carrier protein] reductase: fabG.
Octanoyl-[acp] + Malonyl-[acyl-carrier protein] => 3-Oxodecanoyl-[acp]. Octanoyl-[acp] + Malonyl-[acyl-carrier protein] <=> 3-Oxodecanoyl-[acp] + CO2 + Acyl-carrier protein (R04960, EC 2.3.1.179). Catalysed by 3-oxoacyl-[acyl-carrier-protein] synthase II: HMPREF9154_1485.
3-Oxodecanoyl-[acp] <=> (3R)-3-Hydroxydecanoyl-[acyl-carrier protein]. (3R)-3-Hydroxydecanoyl-[acyl-carrier protein] + NADP+ <=> 3-Oxodecanoyl-[acp] + NADPH (R04534, EC 1.1.1.100). Catalysed by 3-oxoacyl-[acyl-carrier protein] reductase: fabG.
Decanoyl-[acp] + Malonyl-[acyl-carrier protein] => 3-Oxododecanoyl-[acp]. Decanoyl-[acp] + Malonyl-[acyl-carrier protein] <=> 3-Oxododecanoyl-[acp] + CO2 + Acyl-carrier protein (R04963, EC 2.3.1.179). Catalysed by 3-oxoacyl-[acyl-carrier-protein] synthase II: HMPREF9154_1485.
3-Oxododecanoyl-[acp] <=> (3R)-3-Hydroxydodecanoyl-[acyl-carrier protein]. (3R)-3-Hydroxydodecanoyl-[acyl-carrier protein] + NADP+ <=> 3-Oxododecanoyl-[acp] + NADPH + H+ (R04964, EC 1.1.1.100). Catalysed by 3-oxoacyl-[acyl-carrier protein] reductase: fabG.
Dodecanoyl-[acyl-carrier protein] + Malonyl-[acyl-carrier protein] => 3-Oxotetradecanoyl-[acp]. Dodecanoyl-[acyl-carrier protein] + Malonyl-[acyl-carrier protein] <=> 3-Oxotetradecanoyl-[acp] + CO2 + Acyl-carrier protein (R04726, EC 2.3.1.179). Catalysed by 3-oxoacyl-[acyl-carrier-protein] synthase II: HMPREF9154_1485.
3-Oxotetradecanoyl-[acp] <=> (3R)-3-Hydroxytetradecanoyl-[acyl-carrier protein]. (3R)-3-Hydroxytetradecanoyl-[acyl-carrier protein] + NADP+ <=> 3-Oxotetradecanoyl-[acp] + NADPH + H+ (R04566, EC 1.1.1.100). Catalysed by 3-oxoacyl-[acyl-carrier protein] reductase: fabG.
Tetradecanoyl-[acp] + Malonyl-[acyl-carrier protein] => 3-Oxohexadecanoyl-[acp]. Tetradecanoyl-[acp] + Malonyl-[acyl-carrier protein] <=> 3-Oxohexadecanoyl-[acp] + CO2 + Acyl-carrier protein (R04968, EC 2.3.1.179). Catalysed by 3-oxoacyl-[acyl-carrier-protein] synthase II: HMPREF9154_1485.
3-Oxohexadecanoyl-[acp] <=> (3R)-3-Hydroxypalmitoyl-[acyl-carrier protein]. (3R)-3-Hydroxypalmitoyl-[acyl-carrier protein] + NADP+ <=> 3-Oxohexadecanoyl-[acp] + NADPH + H+ (R04543, EC 1.1.1.100). Catalysed by 3-oxoacyl-[acyl-carrier protein] reductase: fabG.
Hexadecanoic acid => Palmitoyl-CoA. ATP + Hexadecanoic acid + CoA <=> AMP + Palmitoyl-CoA + Diphosphate (R01280, EC 6.2.1.3). Catalysed by long-chain-fatty-acid---CoA ligase: HMPREF9154_2369, HMPREF9154_1881.
Acyl-[acyl-carrier protein] + Malonyl-[acyl-carrier protein] => 3-Oxoacyl-[acyl-carrier protein]. Acyl-[acyl-carrier protein] + Malonyl-[acyl-carrier protein] <=> 3-Oxoacyl-[acyl-carrier protein] + CO2 + Acyl-carrier protein (R02768, EC 2.3.1.179). Catalysed by 3-oxoacyl-[acyl-carrier-protein] synthase II: HMPREF9154_1485.
3-Oxoacyl-[acyl-carrier protein] <=> (3R)-3-Hydroxyacyl-[acyl-carrier protein]. (3R)-3-Hydroxyacyl-[acyl-carrier protein] + NADP+ <=> 3-Oxoacyl-[acyl-carrier protein] + NADPH + H+ (R02767, EC 1.1.1.100). Catalysed by 3-oxoacyl-[acyl-carrier protein] reductase: fabG.
Hexadecanoyl-[acp] + Malonyl-[acyl-carrier protein] => 3-Oxostearoyl-[acp]. Hexadecanoyl-[acp] + Malonyl-[acyl-carrier protein] <=> 3-Oxostearoyl-[acp] + Acyl-carrier protein + CO2 (R07762, EC 2.3.1.179). Catalysed by 3-oxoacyl-[acyl-carrier-protein] synthase II: HMPREF9154_1485.
3-Oxostearoyl-[acp] <=> (3R)-3-Hydroxyoctadecanoyl-[acyl-carrier protein]. 3-Oxostearoyl-[acp] + NADPH + H+ <=> (3R)-3-Hydroxyoctadecanoyl-[acyl-carrier protein] + NADP+ (R07763, EC 1.1.1.100). Catalysed by 3-oxoacyl-[acyl-carrier protein] reductase: fabG.
Long-chain fatty acid => Long-chain acyl-CoA. ATP + Long-chain fatty acid + CoA <=> AMP + Diphosphate + Long-chain acyl-CoA (R00390, EC 6.2.1.3). Catalysed by long-chain-fatty-acid---CoA ligase: HMPREF9154_2369, HMPREF9154_1881.

Other genes on the map
acpP (HMPREF9154_1486): acyl carrier protein [K02078]

Modules complete in this genome
beta-Oxidation, acyl-CoA synthesis (M00086)
